L-proline biosynthesis in Shewanella atlantica

Class: Amino-acid biosynthesis. Proteins placed by automatic annotation (unreviewed entries).

Sub-pathway: L-glutamate 5-semialdehyde from L-glutamate
Step 1 of 2: glutamate 5-kinase (EC 2.7.2.11). Genes: proB (EKG39_11020, A0A3S0RNS1)
  L-glutamate + ATP = L-glutamyl 5-phosphate + ADP [RHEA:14877]
Step 2 of 2: glutamate-5-semialdehyde dehydrogenase (EC 1.2.1.41). Genes: proA (EKG39_11015, A0A3S0KKC5)
  L-glutamate 5-semialdehyde + phosphate + NADP(+) = L-glutamyl 5-phosphate + NADPH + H(+) [RHEA:19541]

Sub-pathway: L-proline from L-glutamate 5-semialdehyde
Step 1 of 1: pyrroline-5-carboxylate reductase (EC 1.5.1.2). Genes: proC (EKG39_02740, A0A3S0LG14)
  L-proline + NADP(+) = (S)-1-pyrroline-5-carboxylate + NADPH + 2 H(+) [RHEA:14109]
  L-proline + NAD(+) = (S)-1-pyrroline-5-carboxylate + NADH + 2 H(+) [RHEA:14105]
